Proteasomal Pup-dependent pathway in Kribbella kalugense

Class: Protein degradation. Proteins placed by automatic annotation (unreviewed entries).

Other members. Genes: pafA (EV650_7582, A0A4R7ZA83), prcB (EV650_1022, A0A4R7ZVQ4), pup (EV650_1021, A0A4R7ZWV3), prcA (EV650_1023, A0A4R7ZZ07)
